# RNA biosynthesis > RNA polymerase II-dependent transcription > transcription termination > R-loop removal > type-1A topoisomerase (TOP3b)

Organism: Oryza sativa Kitaake
Source: MapMan bin assignment (PLAZA 5.0)

Genes assigned to this bin (1):
- OsKitaake09g153600

Identifier: 15.3.6.2.3
Parent bin: RNA biosynthesis > RNA polymerase II-dependent transcription > transcription termination > R-loop removal
